# Linoleic acid metabolism - Conger conger (European conger)
KEGG pathway ccog00591
Organism: Conger conger (European conger) (Eukaryotes > Animals > Fishes > other Teleostei)
Genes are placed on KEGG's reference pathway by orthology. The organism may not use every step.
Class: Metabolism > Lipid metabolism

Reactions
- Phosphatidylcholine => Linoleate. Phosphatidylcholine + H2O <=> 1-Acyl-sn-glycero-3-phosphocholine + Linoleate (R07064, EC 3.1.1.4). Catalysed by secretory phospholipase A2: proca1 (133108559), 133111294, pla2g10 (133114422), pla2g12b (133118388), 133122517, pla2g12a (133131719), 133139943, 133139999, 133140836, 133141544; phospholipase B1, membrane-associated: plb1 (133128812), 133139547; cytosolic phospholipase A2: pla2g4aa (133129737), 133134380, 133137636; calcium-independent phospholipase A2: pla2g6 (133121618).
- Linoleate => 9(10)-EpOME. Linoleate + Oxygen + NADPH + H+ <=> 9(10)-EpOME + NADP+ + H2O (R07055, EC 1.14.14.1). Catalysed by cytochrome P450 family 2 subfamily J: 133126360.
- Linoleate => 12(13)-EpOME. Linoleate + Oxygen + NADPH + H+ <=> 12(13)-EpOME + NADP+ + H2O (R07056, EC 1.14.14.1). Catalysed by cytochrome P450 family 2 subfamily J: 133126360.
